1433516.3 (emmamglass/ProbioticsAndWomensHealth): Exchange and demand reactions
Organism: Streptococcus chosunensis
49 reactions.

Boundary reactions, extracellular, both ways: Nitrite; Citrulline; L-Methionine; Nitrate; Pyridoxol; L-Valine; Phosphate; Ca2+; L-Phenylalanine; Cl-; L-Leucine; Adenosine; Mg; Deoxycytidine; Nicotinamide; Folate; L-Proline; Thyminose; Fe2+; K+; Thiamin; Riboflavin; L-Cysteine; L-Histidine; Sulfite; L-Tryptophan; Mn2+; Na+; BIOT; PAN; L-Tyrosine; Sulfate; Co2+; H2O; H+; D-mannose-6-phosphate; L-Alanine; L-Arginine; L-Asparagine; L-Aspartate; L-Glutamine; L-Glutamate; Glycine; L-Isoleucine; L-Lysine; L-Serine; L-Threonine; D-Glucose.

Boundary reactions, cytosol, leaves the system: Biomass.